# Tryptophan metabolism - Campylobacter hyointestinalis
KEGG pathway chyo00380
Organism: Campylobacter hyointestinalis (Prokaryotes > Bacteria > Campylobacterota > Campylobacter)
The steps and any description are KEGG's general ones. This genome's genes are matched to them by orthology.
Class: Metabolism > Amino acid metabolism

Reactions
  3-Hydroxyanthranilate => Cinnavalininate. 2 3-Hydroxyanthranilate + 4 Oxygen <=> Cinnavalininate + 2 Superoxide + 2 Hydrogen peroxide + 2 H+ (R02670, EC 1.11.1.6). Catalysed by catalase: katA (CHH_1132).
  3-Indoleacetonitrile => Indole-3-acetate. 3-Indoleacetonitrile + 2 H2O <=> Indole-3-acetate + Ammonia (R03093, EC 3.5.5.1). Catalysed by nitrilase: CHH_0548.
